A KEGG organism pathway
Organism: Chenggangzhangella methanolivorans (Prokaryotes > Bacteria > Alphaproteobacteria > Chenggangzhangella)
Derived from the reference map by orthology, which does not show that the pathway is active here.
Only part of this genome's gene assignments is listed here.

Reactions:
Succinate + Quinone => Fumarate + Hydroquinone. Quinone + Succinate <=> Hydroquinone + Fumarate (R02164, EC 1.3.5.1). Catalysed by succinate dehydrogenase flavoprotein subunit: sdhA (K6K41_13760); succinate dehydrogenase iron-sulfur subunit: K6K41_13750; succinate dehydrogenase cytochrome b subunit: sdhC (K6K41_13770); succinate dehydrogenase membrane anchor subunit: sdhD (K6K41_13765).
Ubiquinone + NADH + H+ => Ubiquinol + NAD+. Ubiquinone + NADH + H+ + 4 H+ <=> Ubiquinol + NAD+ + 4 H+ (R11945, EC 7.1.1.2). Catalysed by NADH-quinone oxidoreductase subunit A: K6K41_24690; NADH-quinone oxidoreductase subunit B: K6K41_24695; NADH-quinone oxidoreductase subunit C: K6K41_24700; NADH-quinone oxidoreductase subunit E: nuoE (K6K41_24725); NADH-quinone oxidoreductase subunit F: nuoF (K6K41_24730); NADH-quinone oxidoreductase subunit G: nuoG (K6K41_24740); NADH-quinone oxidoreductase subunit H: nuoH (K6K41_24745); NADH-quinone oxidoreductase subunit I: nuoI (K6K41_24755); NADH-quinone oxidoreductase subunit J: K6K41_24760; NADH-quinone oxidoreductase subunit K: nuoK (K6K41_24765); NADH-quinone oxidoreductase subunit L: nuoL (K6K41_24770); NADH-quinone oxidoreductase subunit N: nuoN (K6K41_24780).

Other genes on the map:
cydX (K6K41_18530): cytochrome bd-I oxidase subunit CydX [K00424; EC 7.1.1.7]
K6K41_12445: cytochrome ubiquinol oxidase subunit I [K00425; EC 7.1.1.7]
cydB (K6K41_12440): cytochrome d ubiquinol oxidase subunit II [K00426; EC 7.1.1.7]
cydB (K6K41_18525): cytochrome d ubiquinol oxidase subunit II [K00426; EC 7.1.1.7]
K6K41_26425: RNA degradosome polyphosphate kinase [K00937; EC 2.7.4.1]
ppa (K6K41_14440): inorganic diphosphatase [K01507; EC 3.6.1.1]
K6K41_16355: F0F1 ATP synthase subunit A [K02108]
atpA (K6K41_08855): F0F1 ATP synthase subunit alpha [K02111; EC 7.1.2.2, 7.2.2.1]
atpD (K6K41_08845): F0F1 ATP synthase subunit beta [K02112; EC 7.1.2.2, 7.2.2.1]
K6K41_17585: heme o synthase [K02257; EC 2.5.1.141]
K6K41_25060: COX15/CtaA family protein [K02259; EC 1.17.99.9]
ctaD (K6K41_17580): cytochrome c oxidase subunit I [K02274; EC 7.1.1.9]
coxB (K6K41_06085): cytochrome c oxidase subunit II [K02275; EC 7.1.1.9]
coxB (K6K41_17575): cytochrome c oxidase subunit II [K02275; EC 7.1.1.9]
cyoA (K6K41_15125): ubiquinol oxidase subunit II [K02297; EC 7.1.1.3]
cyoB (K6K41_15120): cytochrome o ubiquinol oxidase subunit I [K02298; EC 7.1.1.3]
cyoC (K6K41_15115): cytochrome o ubiquinol oxidase subunit III [K02299]
cyoD (K6K41_15110): cytochrome o ubiquinol oxidase subunit IV [K02300]
K6K41_09250: NAD(P)/FAD-dependent oxidoreductase [K03885; EC 1.6.5.9]
K6K41_27255: cytochrome c family protein [K08738]
ppk2 (K6K41_17395): polyphosphate kinase 2 [K22468; EC 2.7.4.34]

Name of this pathway: Oxidative phosphorylation - Chenggangzhangella methanolivorans
KEGG pathway cmet00190
Class: Metabolism > Energy metabolism

Modules complete in this genome:
Cytochrome bd ubiquinol oxidase (M00153)
Succinate dehydrogenase, prokaryotes (M00149)
Cytochrome o ubiquinol oxidase (M00417)
